Nucleotide excision repair - Sphingomonas sinipercae
KEGG pathway ssin03420
Organism: Sphingomonas sinipercae (Prokaryotes > Bacteria > Alphaproteobacteria > Sphingomonas)
Genes are placed on KEGG's reference pathway by orthology. The organism may not use every step.
Class: Genetic Information Processing > Replication and repair

Nucleotide excision repair (NER) is a mechanism to recognize and repair bulky DNA damage caused by compounds, environmental carcinogens, and exposure to UV-light. In humans hereditary defects in the NER pathway are linked to at least three diseases: xeroderma pigmentosum (XP), Cockayne syndrome (CS), and trichothiodystrophy (TTD). The repair of damaged DNA involves at least 30 polypeptides within two different sub-pathways of NER known as transcription-coupled repair (TCR-NER) and global genome repair (GGR-NER). TCR refers to the expedited repair of lesions located in the actively transcribed strand of genes by RNA polymerase II (RNAP II). In GGR-NER the first step of damage recognition involves XPC-hHR23B complex together with XPE complex (in prokaryotes, uvrAB complex). The following steps of GGR-NER and TCR-NER are similar.

## Genes
- mfd (G7078_07895): transcription-repair coupling factor [K03723; EC 5.6.2.4]
- uvrA (G7078_09080): excinuclease ABC subunit UvrA [K03701]
- uvrB (G7078_02820): excinuclease ABC subunit UvrB [K03702]
- uvrC (G7078_06130): excinuclease ABC subunit UvrC [K03703]
- G7078_05615: UvrD-helicase domain-containing protein [K03657; EC 5.6.2.4]
- polA (G7078_01470): DNA polymerase I [K02335; EC 2.7.7.7]
- ligA (G7078_02705): NAD-dependent DNA ligase LigA [K01972; EC 6.5.1.2]
